Pyridoxal 5'-phosphate salvage in Flavobacterium xueshanense

Class: Cofactor metabolism. Proteins placed by automatic annotation (unreviewed entries).

Sub-pathway: pyridoxal 5'-phosphate from pyridoxine 5'-phosphate
Step 1 of 1: pyridoxal 5'-phosphate synthase (EC 1.4.3.5). Genes: pdxH (SAMN04488131_11297, A0A1I2H8C3)
  pyridoxine 5'-phosphate + O2 = pyridoxal 5'-phosphate + H2O2 [RHEA:15149]
  pyridoxamine 5'-phosphate + O2 + H2O = pyridoxal 5'-phosphate + H2O2 + NH4(+) [RHEA:15817]
